A KEGG organism pathway
Organism: Citrobacter werkmanii (Prokaryotes > Bacteria > Enterobacteria > Citrobacter)
Projected from a reference pathway through KEGG orthologs, so not all of it need apply to this organism.

[Genes]
- CO701_11930: type I glyceraldehyde-3-phosphate dehydrogenase [K00134; EC 1.2.1.12]

Name of this pathway: Pathogenic Escherichia coli infection - Citrobacter werkmanii
KEGG pathway cwe05130
Class: Human Diseases > Infectious disease: bacterial
